UDP-alpha-D-xylose biosynthesis in Sulfuracidifex metallicus DSM 6482 = JCM 9184

Class: Nucleotide-sugar biosynthesis. Proteins placed by automatic annotation (unreviewed entries).

Other members. Genes: GC250_05880 (A0A6A9QJ26)
